Thiamine diphosphate biosynthesis in Allocoprococcus comes

Class: Cofactor biosynthesis. Proteins placed by automatic annotation (unreviewed entries).

Sub-pathway: 4-methyl-5-(2-phosphoethyl)-thiazole from 5-(2-hydroxyethyl)-4-methylthiazole
Step 1 of 1: hydroxyethylthiazole kinase (EC 2.7.1.50). Genes: thiM (DWX03_10260, A0A3E4GRL1)
  5-(2-hydroxyethyl)-4-methylthiazole + ATP = 4-methyl-5-(2-phosphooxyethyl)-thiazole + ADP + H(+) [RHEA:24212]

Sub-pathway: thiamine phosphate from 4-amino-2-methyl-5-diphosphomethylpyrimidine and 4-methyl-5-(2-phosphoethyl)-thiazole
Step 1 of 1: thiamine phosphate synthase (EC 2.5.1.3). Genes: thiE (DWX03_10255, A0A3E4GRS1)
  2-[(2R,5Z)-2-carboxy-4-methylthiazol-5(2H)-ylidene]ethyl phosphate + 4-amino-2-methyl-5-(diphosphooxymethyl)pyrimidine + 2 H(+) = thiamine phosphate + CO2 + diphosphate [RHEA:47844]
  2-(2-carboxy-4-methylthiazol-5-yl)ethyl phosphate + 4-amino-2-methyl-5-(diphosphooxymethyl)pyrimidine + 2 H(+) = thiamine phosphate + CO2 + diphosphate [RHEA:47848]
  4-methyl-5-(2-phosphooxyethyl)-thiazole + 4-amino-2-methyl-5-(diphosphooxymethyl)pyrimidine + H(+) = thiamine phosphate + diphosphate [RHEA:22328]

Not placed at a step:
Member: tRNA uracil 4-sulfurtransferase (EC 2.8.1.4). Genes: thiI (DWX03_00405, A0A3R5ZK47)
  [ThiI sulfur-carrier protein]-S-sulfanyl-L-cysteine + a uridine in tRNA + 2 reduced [2Fe-2S]-[ferredoxin] + ATP + H(+) = [ThiI sulfur-carrier protein]-L-cysteine + a 4-thiouridine in tRNA + 2 oxidized [2Fe-2S]-[ferredoxin] + AMP + diphosphate [RHEA:24176]
  [ThiS sulfur-carrier protein]-C-terminal Gly-Gly-AMP + S-sulfanyl-L-cysteinyl-[cysteine desulfurase] + AH2 = [ThiS sulfur-carrier protein]-C-terminal-Gly-aminoethanethioate + L-cysteinyl-[cysteine desulfurase] + A + AMP + 2 H(+) [RHEA:43340]
Member: phosphomethylpyrimidine synthase (EC 4.1.99.17). Genes: thiC (DWX03_09985, A0A412QE60)
  5-amino-1-(5-phospho-beta-D-ribosyl)imidazole + S-adenosyl-L-methionine = 4-amino-2-methyl-5-(phosphooxymethyl)pyrimidine + CO + 5'-deoxyadenosine + formate + L-methionine + 3 H(+) [RHEA:24840]
Member: thiazole synthase (EC 2.8.1.10). Genes: thiG (DWX03_13960, A0A173WQ69)
  [ThiS sulfur-carrier protein]-C-terminal-Gly-aminoethanethioate + 2-iminoacetate + 1-deoxy-D-xylulose 5-phosphate = [ThiS sulfur-carrier protein]-C-terminal Gly-Gly + 2-[(2R,5Z)-2-carboxy-4-methylthiazol-5(2H)-ylidene]ethyl phosphate + 2 H2O + H(+) [RHEA:26297]
